Organism: Spirodela polyrhiza
Source: MapMan bin assignment (MapMan store resource 545)

Genes assigned to this bin (1):
- spipo27g0005200

MapMan bin: Photosynthesis > photophosphorylation > chlororespiration > NADH dehydrogenase-like (NDH) complex > electron donor-binding subcomplex E > component NdhS
Identifier: 1.1.8.1.5.1
Parent bin: Photosynthesis > photophosphorylation > chlororespiration > NADH dehydrogenase-like (NDH) complex > electron donor-binding subcomplex E
